One subsystem of EMBL GEMs Lactobacillus similis DSM 23365 JCM 2765, a genome-scale metabolic model of Lactobacillus similis DSM 23365 JCM 2765: 20 reactions and 15 genes.
The model file names no subsystems; reactions are grouped by the subsystem or pathway that their identifiers have in BiGG, VMH, KEGG or MetaCyc, so a group may be only a fragment of its pathway.

1. Adenylosuccinate synthase, EC 6.3.4.4
   L-Aspartate + GTP + IMP => N6-(1,2-Dicarboxyethyl)-AMP + GDP + 2 H+ + Phosphate  (cytosol)
   Genes: WP_054736973.1

2. Adenylsuccinate lyase, EC 4.3.2.2
   N6-(1,2-Dicarboxyethyl)-AMP <=> AMP + Fumarate  (cytosol)

3. Adenylosuccinate lyase, EC 4.3.2.2
   (S)-2-[5-Amino-1-(5-phospho-D-ribosyl)imidazole-4-carboxamido]succinate <=> 5-Amino-1-(5-Phospho-D-ribosyl)imidazole-4-carboxamide + Fumarate  (cytosol)

4. Phosphoribosylaminoimidazolecarboxamide formyltransferase, EC 2.1.2.3
   10-Formyltetrahydrofolate + 5-Amino-1-(5-Phospho-D-ribosyl)imidazole-4-carboxamide <=> 5-Formamido-1-(5-phospho-D-ribosyl)imidazole-4-carboxamide + 5,6,7,8-Tetrahydrofolate  (cytosol)
   Genes: WP_054737054.1

5. Phosphoribosylglycinamide formyltransferase, EC 2.1.2.2
   10-Formyltetrahydrofolate + N1-(5-Phospho-D-ribosyl)glycinamide <=> N2-Formyl-N1-(5-phospho-D-ribosyl)glycinamide + H+ + 5,6,7,8-Tetrahydrofolate  (cytosol)
   Genes: WP_054737063.1

6. Phosphoribosylformylglycinamidine synthase, EC 6.3.5.3
   ATP + N2-Formyl-N1-(5-phospho-D-ribosyl)glycinamide + L-Glutamine + H2O => ADP + 2-(Formamido)-N1-(5-phospho-D-ribosyl)acetamidine + L-Glutamate + H+ + Phosphate  (cytosol)

7. Phosphoribosylaminoimidazole synthase, EC 6.3.3.1
   ATP + 2-(Formamido)-N1-(5-phospho-D-ribosyl)acetamidine => ADP + 5-amino-1-(5-phospho-D-ribosyl)imidazole + 2 H+ + Phosphate  (cytosol)
   Genes: WP_054737055.1

8. Phosphoribosylaminoimidazole carboxylase, EC 6.3.4.18
   5-amino-1-(5-phospho-D-ribosyl)imidazole + ATP + Bicarbonate => 5-phosphoribosyl-5-carboxyaminoimidazole + ADP + H+ + Phosphate  (cytosol)
   Genes: WP_054736980.1 or WP_054737060.1

9. Phosphoribosylaminoimidazole carboxylase (mutase rxn), EC 5.4.99.18
   5-amino-1-(5-phospho-D-ribosyl)imidazole-4-carboxylate <=> 5-phosphoribosyl-5-carboxyaminoimidazole  (cytosol)
   Genes: WP_054736980.1 or WP_054737061.1

10. Aspartate carbamoyltransferase, EC 2.1.3.2
   L-Aspartate + Carbamoyl phosphate => N-Carbamoyl-L-aspartate + H+ + Phosphate  (cytosol)

11. Dihydroorotase, EC 3.5.2.3
   (S)-Dihydroorotate + H2O <=> N-Carbamoyl-L-aspartate + H+  (cytosol)
   Genes: WP_054737459.1

12. Dihydoorotic acid dehydrogenase  irreversible, EC 1.3.99.11
   (S)-Dihydroorotate + O2 => Hydrogen peroxide + Orotate  (cytosol)

13. Orotate phosphoribosyltransferase, EC 2.4.2.10
   Orotidine 5'-phosphate + Diphosphate <=> Orotate + 5-Phospho-alpha-D-ribose 1-diphosphate  (cytosol)
   Genes: WP_054733727.1

14. Glutamine phosphoribosyldiphosphate amidotransferase, EC 2.4.2.14
   L-Glutamine + H2O + 5-Phospho-alpha-D-ribose 1-diphosphate => L-Glutamate + Diphosphate + 5-Phospho-beta-D-ribosylamine  (cytosol)
   Genes: WP_054737056.1

15. Phosphoribosylglycinamide synthase, EC 6.3.4.13
   ATP + Glycine + 5-Phospho-beta-D-ribosylamine <=> ADP + N1-(5-Phospho-D-ribosyl)glycinamide + H+ + Phosphate  (cytosol)

16. IMP dehydrogenase, EC 1.1.1.205
   H2O + IMP + NAD+ => H+ + NADH + Xanthosine 5'-phosphate  (cytosol)
   Genes: WP_054737272.1

17. GMP synthase, EC 6.3.5.2
   ATP + L-Glutamine + H2O + Xanthosine 5'-phosphate => AMP + L-Glutamate + GMP + 2 H+ + Diphosphate  (cytosol)

18. Guanylate kinase  GMPdATP, EC 2.7.4.8
   DATP + GMP <=> DADP + GDP  (cytosol)
   Genes: WP_054737097.1 or WP_054737172.1

19. Orotidine-5'-phosphate decarboxylase, EC 4.1.1.23
   H+ + Orotidine 5'-phosphate => CO2 + UMP  (cytosol)
   Genes: WP_054733725.1

20. Phosphoribosylaminoimidazolesuccinocarboxamide synthase, EC 6.3.2.6
   5-amino-1-(5-phospho-D-ribosyl)imidazole-4-carboxylate + L-Aspartate + ATP => (S)-2-[5-Amino-1-(5-phospho-D-ribosyl)imidazole-4-carboxamido]succinate + ADP + H+ + Phosphate  (cytosol)
   Genes: WP_054737059.1

Genes: WP_054736973.1, WP_054737054.1, WP_054736980.1, WP_054737060.1, WP_054737061.1, WP_054737459.1, WP_054737063.1, WP_054737097.1, WP_054737172.1, WP_054737056.1, WP_054737272.1, WP_054733725.1, WP_054733727.1, WP_054737055.1, WP_054737059.1

Subsystem: Purine and Pyrimidine Biosynthesis